Organism: Vreelandella sulfidaeris. Proteins placed by automatic annotation (unreviewed entries).

Sub-pathway: glutathione from L-cysteine and L-glutamate
Step 1 of 2: glutamate--cysteine ligase (EC 6.3.2.2). Genes: gshA (DQ400_03200, A0A365TUH6)
  L-cysteine + L-glutamate + ATP = gamma-L-glutamyl-L-cysteine + ADP + phosphate + H(+) [RHEA:13285]
Step 2 of 2: glutathione synthase (EC 6.3.2.3). Genes: gshB (DQ400_13480, A0A365TLZ7)
  gamma-L-glutamyl-L-cysteine + glycine + ATP = glutathione + ADP + phosphate + H(+) [RHEA:13557]

Pathway: glutathione biosynthesis (sulfur metabolism) in Vreelandella sulfidaeris.
